# Glycosaminoglycan biosynthesis - heparan sulfate / heparin - Pollicipes pollicipes (gooseneck barnacle)
KEGG pathway ppoi00534
Organism: Pollicipes pollicipes (gooseneck barnacle) (Eukaryotes > Animals > other Arthropods > Crustaceans)
Projected from a reference pathway through KEGG orthologs, so not all of it need apply to this organism.
Class: Metabolism > Glycan biosynthesis and metabolism

Heparan sulfate (HS) and heparin (Hep) are glycosaminoglycans with repeating disaccharide units that consist of alternating residues of alpha-D-glucosamine (GlcN) and uronic acid, the latter being either beta-D-glucuronic acid (GlcA) or alpha-L-iduronic acid (IdoA). In these sugar residues, sulfation modification may be performed at various positions. Structural studies show that Hep possesses a higher degree of sulfation than HS. The biosynthesis of HS/Hep occurs with the addition of the first GlcNAc residue by EXTL3 glycosyltransferase after completion of tetrasaccharide linkage region attached to serine residue of a core protein. The chain polymeraization is then catalyzed by EXT1 and EXT2 transferases. As the chain polymerizes, HS/Hep undergoes a series of modification reactions including N-deacetylation, N-sulfation, epimerization, and subsequently O-sulfation. As final products of biosynthesis, HS is present in the form of hepran sulfate proteoglycan (HSPG) whereas Hep exists as a sugar chain without a core protein. The proteoglycan families with HS, as well as CS (chondroitin sulfate), DS (dermatan sulfate), and KS (keratan sulfate), are composed of two main types depending on the subcellular locations: cell membrane and extracellular matrix. HS/Hep has been shown to bind to a variety of molecules, such as growth factors, chemokines, morphogens, and extracellular matrix components.

## Glycosaminoglycan biosynthesis, linkage tetrasaccharide (module M00057, complete in this genome)
1. [Protein]-L-serine => (Xyl)1 (Ser)1. UDP-D-xylose + [Protein]-L-serine <=> UDP + G00154 (R05925, EC 2.4.2.26). Catalysed by protein xylosyltransferase: 119095250.
2. (Xyl)1 (Ser)1 => (Gal)1 (Xyl)1 (Ser)1. UDP-D-galactose + G00154 <=> UDP + G00155 (R05926, EC 2.4.1.133). Catalysed by xylosylprotein 4-beta-galactosyltransferase: beta4GalT7 (119089603).
3. (Gal)1 (Xyl)1 (Ser)1 => (Gal)2 (Xyl)1 (Ser)1. UDP-D-galactose + G00155 <=> UDP + G00156 (R05927, EC 2.4.1.134). Catalysed by galactosylxylosylprotein 3-beta-galactosyltransferase: 119096713, 119097867.
4. (Gal)2 (Xyl)1 (Ser)1 => (Gal)2 (GlcA)1 (Xyl)1 (Ser)1. UDP-D-glucuronate + G00156 <=> UDP + G00157 (R05928, EC 2.4.1.135). Catalysed by galactosylgalactosylxylosylprotein 3-beta-glucuronosyltransferase 3: GlcAT-I (119094036).

## Glycosaminoglycan biosynthesis, heparan sulfate backbone (module M00059, complete in this genome)
1. (Gal)2 (GlcA)1 (Xyl)1 (Ser)1 => (Gal)2 (GlcA)1 (GlcNAc)1 (Xyl)1 (Ser)1. UDP-N-acetyl-D-glucosamine + G00157 <=> UDP + G00162 (R05930, EC 2.4.1.223). Catalysed by alpha-1,4-N-acetylglucosaminyltransferase EXTL3: 119101712, 119101717, 119101720.
2. (Gal)2 (GlcA)1 (GlcNAc)1 (Xyl)1 (Ser)1 => (Gal)2 (GlcA)2 (GlcNAc)1 (Xyl)1 (Ser)1. UDP-D-glucuronate + G00162 <=> UDP + G00163 (R05935, EC 2.4.1.225). Catalysed by glucuronyl/N-acetylglucosaminyl transferase EXT1: ttv (119102599); glucuronyl/N-acetylglucosaminyl transferase EXT2: 119094444, 119094445.
3. (Gal)2 (GlcA)2 (GlcNAc)1 (Xyl)1 (Ser)1 => (Gal)2 (GlcA)2 (GlcNAc)2 (Xyl)1 (Ser)1. UDP-N-acetyl-D-glucosamine + G00163 <=> UDP + G00164 (R05936, EC 2.4.1.224). Catalysed by alpha-1,4-N-acetylglucosaminyltransferase EXTL3: 119101712, 119101717, 119101720.

## Further reactions
* G00164 + UDP-D-glucuronate <=> G00165 + UDP (R10138, EC 2.4.1.225). Catalysed by glucuronyl/N-acetylglucosaminyl transferase EXT1: ttv; glucuronyl/N-acetylglucosaminyl transferase EXT2: 119094444, 119094445.
* G00165 + UDP-N-acetyl-D-glucosamine <=> G13062 + UDP (R10139, EC 2.4.1.224). Catalysed by glucuronyl/N-acetylglucosaminyl transferase EXT1: ttv; glucuronyl/N-acetylglucosaminyl transferase EXT2: 119094444, 119094445.

## Other genes on the map
* 119109679: D-glucuronyl C5-epimerase-like [K01793; EC 5.1.3.17]
* Hs2st (119101769): heparan sulfate 2-O-sulfotransferase HS2ST1 [K02513; EC 2.8.2.-]
* 119094099: LOW QUALITY PROTEIN: bifunctional heparan sulfate N-deacetylase/N-sulfotransferase 2-like [K02577; EC 3.5.1.-, 2.8.2.8]

## Modules complete in this genome
* Glycosaminoglycan biosynthesis, linkage tetrasaccharide (M00057)
* Glycosaminoglycan biosynthesis, heparan sulfate backbone (M00059)
